Organism: Hartmannibacter diazotrophicus. Proteins placed by automatic annotation (unreviewed entries).

Sub-pathway: L-tryptophan from chorismate
Step 1 of 5: anthranilate synthase (EC 4.1.3.27). Genes: trpE (HDIA_1451, A0A2C9D3W3)
  chorismate + L-glutamine = anthranilate + pyruvate + L-glutamate + H(+) [RHEA:21732]
Step 2 of 5: anthranilate phosphoribosyltransferase (EC 2.4.2.18). Genes: trpD (HDIA_1515, A0A2C9D449)
  N-(5-phospho-beta-D-ribosyl)anthranilate + diphosphate = 5-phospho-alpha-D-ribose 1-diphosphate + anthranilate [RHEA:11768]
Step 3 of 5: phosphoribosylanthranilate isomerase (EC 5.3.1.24). Genes: trpF (HDIA_0061, A0A2C9CZT8)
  N-(5-phospho-beta-D-ribosyl)anthranilate = 1-(2-carboxyphenylamino)-1-deoxy-D-ribulose 5-phosphate [RHEA:21540]
Step 4 of 5: indole-3-glycerol-phosphate synthase (EC 4.1.1.48). Genes: trpC (HDIA_1514, A0A2C9D6A9)
  1-(2-carboxyphenylamino)-1-deoxy-D-ribulose 5-phosphate + H(+) = (1S,2R)-1-C-(indol-3-yl)glycerol 3-phosphate + CO2 + H2O [RHEA:23476]
Step 5 of 5: tryptophan synthase (EC 4.2.1.20). Genes: trpB (HDIA_0060, A0A2C9D1B8), trpA (HDIA_0064, A0A2C9D278)
  (1S,2R)-1-C-(indol-3-yl)glycerol 3-phosphate + L-serine = D-glyceraldehyde 3-phosphate + L-tryptophan + H2O [RHEA:10532]

Pathway: L-tryptophan biosynthesis (amino-acid biosynthesis) in Hartmannibacter diazotrophicus.
